MapMan bin: Phytohormone action > ethylene > perception and signal transduction > receptor regulatory factor (RTE/RTH)
Species: Carica papaya
Database: MapMan bin assignment (PLAZA 5.0)
Identifier: 11.5.2.2
Parent bin: Phytohormone action > ethylene > perception and signal transduction

Genes assigned to this bin (2):
- Cpa.g.sc6.192
- Cpa.g.sc7.177
